L-valine biosynthesis in Microbacterium protaetiae

Class: Amino-acid biosynthesis. Proteins placed by automatic annotation (unreviewed entries).

Sub-pathway: L-valine from pyruvate
Step 1 of 4: acetolactate synthase (EC 2.2.1.6). Genes: ilvN (ET475_14625, A0A4P6EFM6), ET475_14620 (A0A4P6EFN7)
  2 pyruvate + H(+) = (2S)-2-acetolactate + CO2 [RHEA:25249]
Step 2 of 4: ketol-acid reductoisomerase (NADP(+)) (EC 1.1.1.86); ketol-acid reductoisomerase [NAD(P)(+)] (EC 1.1.1.383). Genes: ilvC (ET475_14630, A0A4P6EGQ6)
  (2R)-2,3-dihydroxy-3-methylbutanoate + NADP(+) = (2S)-2-acetolactate + NADPH + H(+) [RHEA:22068]
  (2R,3R)-2,3-dihydroxy-3-methylpentanoate + NADP(+) = (S)-2-ethyl-2-hydroxy-3-oxobutanoate + NADPH + H(+) [RHEA:13493]
Step 3 of 4: dihydroxy-acid dehydratase (EC 4.2.1.9). Genes: ilvD (ET475_05300, A0A4P6EBE3)
  (2R)-2,3-dihydroxy-3-methylbutanoate = 3-methyl-2-oxobutanoate + H2O [RHEA:24809]
  (2R,3R)-2,3-dihydroxy-3-methylpentanoate = (S)-3-methyl-2-oxopentanoate + H2O [RHEA:27694]
Step 3 of 4: dihydroxy-acid dehydratase (EC 4.2.1.9). Genes: ilvD (ET475_14615, A0A4P6EHT9)
  (2R,3R)-2,3-dihydroxy-3-methylpentanoate = (S)-3-methyl-2-oxopentanoate + H2O [RHEA:27694]
  (2R)-2,3-dihydroxy-3-methylbutanoate = 3-methyl-2-oxobutanoate + H2O [RHEA:24809]
Step 4 of 4: branched-chain-amino-acid transaminase (EC 2.6.1.42). Genes: ET475_14665 (A0A4P6EFF7)
  L-leucine + 2-oxoglutarate = 4-methyl-2-oxopentanoate + L-glutamate [RHEA:18321]
  L-valine + 2-oxoglutarate = 3-methyl-2-oxobutanoate + L-glutamate [RHEA:24813]
  L-isoleucine + 2-oxoglutarate = (S)-3-methyl-2-oxopentanoate + L-glutamate [RHEA:24801]
